mitochondrial fatty acid beta-oxidation of saturated fatty acids

Organism: Caenorhabditis elegans
Source: Reactome R-CEL-77286; GO: fatty acid beta-oxidation (GO:0006635)

Inferred computationally, by protein orthology, from the curated human pathway; names of forms and residue numbers follow that pathway's proteins.

Part of: Mitochondrial Fatty Acid Beta-Oxidation
Sub-pathways:
- Beta oxidation of palmitoyl-CoA to myristoyl-CoA (followed by: Beta oxidation of myristoyl-CoA to lauroyl-CoA)
- Beta oxidation of myristoyl-CoA to lauroyl-CoA (followed by: Beta oxidation of lauroyl-CoA to decanoyl-CoA-CoA)
- Beta oxidation of lauroyl-CoA to decanoyl-CoA-CoA (followed by: Beta oxidation of decanoyl-CoA to octanoyl-CoA-CoA)
- Beta oxidation of decanoyl-CoA to octanoyl-CoA-CoA (followed by: Beta oxidation of octanoyl-CoA to hexanoyl-CoA)
- Beta oxidation of octanoyl-CoA to hexanoyl-CoA (followed by: Beta oxidation of hexanoyl-CoA to butanoyl-CoA)
- Beta oxidation of hexanoyl-CoA to butanoyl-CoA (followed by: Beta oxidation of butanoyl-CoA to acetyl-CoA)
- Beta oxidation of butanoyl-CoA to acetyl-CoA

Genes (sub-pathways included) (7): B0272.3, acdh-12, acdh-7, ech-1.2, ech-6, hadb-1, mecr-1